Organism: Calamus simplicifolius
Source: MapMan bin assignment (PLAZA 5.0)

Genes assigned to this bin (3):
- CALSI_Maker00011420
- CALSI_Maker00015430
- CALSI_Maker00041058

MapMan bin: Phytohormone action > ethylene > perception and signal transduction > signal transducer (EIN2)
Identifier: 11.5.2.6
Parent bin: Phytohormone action > ethylene > perception and signal transduction
